MapMan bin: Cell wall organisation > hemicellulose > xyloglucan > biosynthesis > 1,4-beta-glucan synthase (CSLC)
Species: Pisum sativum
Database: MapMan bin assignment (PLAZA 5.0)
Identifier: 21.2.1.1.1
Parent bin: Cell wall organisation > hemicellulose > xyloglucan > biosynthesis

Genes assigned to this bin (5):
Psat5g025120, Psat6g016760, Psat4g205000, Psat1g060240, Psat7g263600
